# Protein homeostasis > protein quality control > ER Quality Control (ERQC) machinery > BiP chaperone system > ERdj3B-BiP-SDF2 chaperone complex > chaperone component BiP

Organism: Hordeum vulgare
Source: MapMan bin assignment (PLAZA 5.0)

Genes assigned to this bin (3):
- Horvu_MOREX_7H01G624200
- Horvu_MOREX_1H01G187000
- Horvu_MOREX_1H01G176900

Identifier: 19.1.1.2.1.1
Parent bin: Protein homeostasis > protein quality control > ER Quality Control (ERQC) machinery > BiP chaperone system > ERdj3B-BiP-SDF2 chaperone complex
